# Nucleotide excision repair - Ottowia oryzae
KEGG pathway otk03420
Organism: Ottowia oryzae (Prokaryotes > Bacteria > Betaproteobacteria > Ottowia)
Projected from a reference pathway through KEGG orthologs, so not all of it need apply to this organism.
Class: Genetic Information Processing > Replication and repair

Nucleotide excision repair (NER) is a mechanism to recognize and repair bulky DNA damage caused by compounds, environmental carcinogens, and exposure to UV-light. In humans hereditary defects in the NER pathway are linked to at least three diseases: xeroderma pigmentosum (XP), Cockayne syndrome (CS), and trichothiodystrophy (TTD). The repair of damaged DNA involves at least 30 polypeptides within two different sub-pathways of NER known as transcription-coupled repair (TCR-NER) and global genome repair (GGR-NER). TCR refers to the expedited repair of lesions located in the actively transcribed strand of genes by RNA polymerase II (RNAP II). In GGR-NER the first step of damage recognition involves XPC-hHR23B complex together with XPE complex (in prokaryotes, uvrAB complex). The following steps of GGR-NER and TCR-NER are similar.

## Genes
* mfd (C6570_07685): transcription-repair coupling factor [K03723; EC 5.6.2.4]
* C6570_04635: excinuclease ABC subunit UvrA [K03701]
* uvrA (C6570_06160): excinuclease ABC subunit A [K03701]
* C6570_13645: excinuclease ABC subunit B [K03702]
* C6570_14160: excinuclease ABC subunit C [K03703]
* C6570_09140: DNA helicase II [K03657; EC 5.6.2.4]
* C6570_09160: DNA polymerase I [K02335; EC 2.7.7.7]
* ligA (C6570_12800): DNA ligase [K01972; EC 6.5.1.2]
